Folate Metabolism in Bifidobacterium magnum LMG 11591
Subsystem of EMBL GEMs Bifidobacterium magnum LMG 11591, a genome-scale metabolic model of Bifidobacterium magnum LMG 11591. It holds 7 reactions and 5 genes.
The model file names no subsystems; reactions are grouped by the subsystem or pathway that their identifiers have in BiGG, VMH, KEGG or MetaCyc, so a group may be only a fragment of its pathway.

1. Folate reductase (FOLR2), EC 1.5.1.3
   NADPH + Folate → 7,8-Dihydrofolate + NADP+  (cytosol)
   Genes: WP_022860144.1

2. Formate-tetrahydrofolate ligase (FTHFLi), EC 6.3.4.3
   ATP + Formate + 5,6,7,8-Tetrahydrofolate → 10-Formyltetrahydrofolate + ADP + Phosphate  (cytosol)
   Genes: WP_022859925.1

3. Methenyltetrahydrofolate cyclohydrolase (MTHFC), EC 3.5.4.9
   H2O + 5,10-Methenyltetrahydrofolate ⇌ 10-Formyltetrahydrofolate + H+  (cytosol)
   Genes: WP_022859216.1

4. Glycolaldehyde dehydrogenase (GCALDD), EC 1.2.1.21
   Glycolaldehyde + H2O + NAD+ → Glycolate + 2 H+ + NADH  (cytosol)
   Genes: WP_022859533.1

5. Glycine Cleavage System (GLYCL), EC 2.1.2.10
   Glycine + NAD+ + 5,6,7,8-Tetrahydrofolate → CO2 + 5,10-Methylenetetrahydrofolate + NADH + Ammonium  (cytosol)
   Genes: WP_022859838.1

6. Methylenetetrahydrofolate dehydrogenase (NADP) (MTHFD), EC 1.5.1.5
   5,10-Methylenetetrahydrofolate + NADP+ ⇌ 5,10-Methenyltetrahydrofolate + NADPH  (cytosol)
   Genes: WP_022859216.1

7. Methylenetetrahydrofolate dehydrogenase  NAD (MTHFD2i), EC 1.5.1.15
   5,10-Methylenetetrahydrofolate + NAD+ → 5,10-Methenyltetrahydrofolate + NADH  (cytosol)
   Genes: WP_022859216.1